Gluconeogenesis in Pandoraea captiosa

Class: Carbohydrate biosynthesis. Proteins placed by automatic annotation (unreviewed entries).

Member: phosphoenolpyruvate carboxykinase (GTP) (EC 4.1.1.32). Genes: pckG (PCA31118_01294, A0A5E4ZUA0)
  oxaloacetate + GTP = phosphoenolpyruvate + GDP + CO2 [RHEA:10388]
Member: pyruvate, water dikinase (EC 2.7.9.2). Genes: PCA31118_03916 (A0A5E5AGH8)
  pyruvate + ATP + H2O = phosphoenolpyruvate + AMP + phosphate + 2 H(+) [RHEA:11364]
Member: glucose-6-phosphate isomerase (EC 5.3.1.9). Genes: pgi (PCA31118_00585, A0A5E4ZMH8)
  alpha-D-glucose 6-phosphate = beta-D-fructose 6-phosphate [RHEA:11816]
Member: triose-phosphate isomerase (EC 5.3.1.1). Genes: tpiA (PCA31118_02848, A0A5E5A3W0)
  D-glyceraldehyde 3-phosphate = dihydroxyacetone phosphate [RHEA:18585]
